EMBL GEMs Azotobacter chroococcum NCIMB 8003: Glycine and Serine Metabolism
Organism: Azotobacter chroococcum NCIMB 8003
8 reactions and 11 genes.
The model file names no subsystems; reactions are grouped by the subsystem or pathway that their identifiers have in BiGG, VMH, KEGG or MetaCyc, so a group may be only a fragment of its pathway.

reaction | equation | compartment | EC | gene rule | PMID
DSERDHr: D-serine dehydrogenase | NADP+ + D-Serine <=> 2-Aminomalonate semialdehyde + H+ + NADPH | cytosol | - | WP_039803605.1 or WP_039805042.1 | -
LSERDHr: L-serine dehydrogenase | NADP+ + L-Serine <=> 2-Aminomalonate semialdehyde + H+ + NADPH | cytosol | 1.1.1.276 | ACG10_RS13780 or WP_039803605.1 or WP_039805042.1 | -
PGCD: Phosphoglycerate dehydrogenase | 3-Phospho-D-glycerate + NAD+ => 3-Phosphohydroxypyruvate + H+ + NADH | cytosol | 1.1.1.95 | WP_039801323.1 or WP_039802485.1 | -
PSERT: Phosphoserine transaminase | 3-Phosphohydroxypyruvate + L-Glutamate => 2-Oxoglutarate + O-Phospho-L-serine | cytosol | 2.6.1.52 | serC | -
PSP_L: Phosphoserine phosphatase (L-serine) | H2O + O-Phospho-L-serine => Phosphate + L-Serine | cytosol | 3.1.3.3 | WP_039801342.1 or WP_039805985.1 | -
GHMT2r: Glycine hydroxymethyltransferase, reversible | L-Serine + 5,6,7,8-Tetrahydrofolate <=> Glycine + H2O + 5,10-Methylenetetrahydrofolate | cytosol | 2.1.2.1 | glyA | -
GLYAT: Glycine C-acetyltransferase | Acetyl-CoA + Glycine <=> L-2-Amino-3-oxobutanoate + CoA | cytosol | 2.3.1.37 | WP_082045551.1 | -
SERD_L: L-serine deaminase | L-Serine => Ammonium + Pyruvate | cytosol | 4.3.1.19 | WP_039804229.1 | -

Genes: WP_039803605.1, WP_039805042.1, glyA, WP_082045551.1, ACG10_RS13780, WP_039801323.1, WP_039802485.1, serC, WP_039801342.1, WP_039805985.1, WP_039804229.1